Biotin metabolism in Dehalobacter sp. DCA
Subsystem of Path2Models BMID000000142248, a genome-scale metabolic model of Dehalobacter sp. DCA. It holds 9 reactions and 6 genes.
The model assigns no subsystems; reactions are grouped by the KEGG pathway of their KEGG reaction, so a group may be only a fragment of its pathway. Arrows are two-way because the pipeline did not curate directions.

- H(+) + AMP + Holo-[carboxylase] <-> biotinyl-5'-AMP + Apo-[carboxylase] in the intracellular. Biotinyl-5'-AMP:apo-[carboxylase] ligase (AMP-forming) (EC 6.3.4.10, 6.3.4.11, 6.3.4.15, 6.3.4.9), encoded by DHBDCA_p2704.
- H(+) + ATP + biotin <-> diphosphate(3-) + biotinyl-5'-AMP in the intracellular. biotin:CoA ligase (AMP-forming) (EC 6.2.1.11, 6.3.4.10, 6.3.4.11, 6.3.4.15, 6.3.4.9), encoded by DHBDCA_p2704.
- 2 H(+) + dethiobiotin(1-) + 2 S-adenosyl-L-methionine + 2 e(-) + a sulfur acceptor <-> biotin + 2 5'-deoxyadenosine + 2 L-methionine zwitterion in the intracellular. dethiobiotin:sulfur sulfurtransferase (EC 2.8.1.6), encoded by DHBDCA_p1777.
- H(+) + NADPH + 3-Ketoglutaryl-[acp] methyl ester <-> NADP(+) + 3-Hydroxyglutaryl-[acp] methyl ester in the intracellular. 3-hydroxyglutaryl-[acp]-methyl-ester:NADP+ oxidoreductase (EC 1.1.1.100), encoded by DHBDCA_p2711.
- H2O + Enoylglutaryl-[acp] methyl ester <-> 3-Hydroxyglutaryl-[acp] methyl ester in the intracellular. 3-hydroxyglutaryl-[acp]-methyl-ester hydro-lyase (EC 4.2.1.59), encoded by DHBDCA_p2708.
- H(+) + NADPH + 3-Ketopimeloyl-[acp] methyl ester <-> NADP(+) + 3-Hydroxypimeloyl-[acp] methyl ester in the intracellular. 3-hydroxypimeloyl-[acp]-methyl-ester:NADP+ oxidoreductase (EC 1.1.1.100), encoded by DHBDCA_p2711.
- H2O + Enoylpimeloyl-[acp] methyl ester <-> 3-Hydroxypimeloyl-[acp] methyl ester in the intracellular. 3-hydroxypimeloyl-[acp]-methyl-ester hydro-lyase (EC 4.2.1.59), encoded by DHBDCA_p2708.
- CO(2) + holo-[acyl-carrier protein] + 3-Ketopimeloyl-[acp] methyl ester <-> carboxyacetyl-[acyl-carrier protein] + Glutaryl-[acp] methyl ester in the intracellular. glutaryl-[acp]-methyl-ester:malonyl-[acyl-carrier protein] C-acyltransferase (decarboxylating) (EC 2.3.1.179, 2.3.1.41), encoded by DHBDCA_p1227 or DHBDCA_p2710.
- CO(2) + holo-[acyl-carrier protein] + 3-Ketoglutaryl-[acp] methyl ester <-> carboxyacetyl-[acyl-carrier protein] + Malonyl-[acp] methyl ester in the intracellular. malonyl-[acyl-carrier protein]-methyl-ester:malonyl-[acyl-carrier protein] C-acyltransferase (EC 2.3.1.179, 2.3.1.41), encoded by DHBDCA_p1227 or DHBDCA_p2710.